7-cyano-7-deazaguanine biosynthesis in Caballeronia ptereochthonis

Class: Purine metabolism. Proteins placed by automatic annotation (unreviewed entries).

Member: 6-carboxytetrahydropterin synthase (EC 4.1.2.50). Genes: AWB83_04672 (A0A158CTZ0)
  7,8-dihydroneopterin 3'-triphosphate + H2O = 6-carboxy-5,6,7,8-tetrahydropterin + triphosphate + acetaldehyde + 2 H(+) [RHEA:27966]
Member: 7-carboxy-7-deazaguanine synthase (EC 4.3.99.3). Genes: queE (AWB83_04673, A0A158CVZ6)
  6-carboxy-5,6,7,8-tetrahydropterin + H(+) = 7-carboxy-7-carbaguanine + NH4(+) [RHEA:27974]
Member: 7-cyano-7-deazaguanine synthase (EC 6.3.4.20). Genes: queC (AWB83_04674, A0A158CTR3)
  7-carboxy-7-carbaguanine + NH4(+) + 2 ATP = 7-cyano-7-carbaguanine + 2 AMP + 2 diphosphate + 2 H(+) [RHEA:27982]
